L-alanine degradation via transaminase pathway in Enhydra lutris kenyoni

Class: Amino-acid degradation. Proteins placed by automatic annotation (unreviewed entries).

Sub-pathway: pyruvate from L-alanine
Step 1 of 1: alanine transaminase (EC 2.6.1.2). Genes: LOC111146466 (A0A2Y9JIR2), LOC111157355 (A0A2Y9KZ05)
  L-alanine + 2-oxoglutarate = pyruvate + L-glutamate [RHEA:19453]
